# Predicted complex PRPF8-SNRNP200
Organism: Homo sapiens
Complex Portal accession: CPX-15300

Components:
- SNRNP200 (U5 small nuclear ribonucleoprotein 200 kDa helicase, UniProt O75643)
- PRPF8 (Pre-mRNA-processing-splicing factor 8, UniProt Q6P2Q9)

PDB structures: 8bc8, 7bdk, 7bdl, 7bdi, 7bdj, 6s8q, 8bcc, 8bcd, 8bca, 8bcb, 8bcg, 8bce, 6s9i, 8bcf, 8bc9, 4kit
hu.MAP: huMAP3_04033.1
Evidence: automatically integrated combinatorial computational evidence used in automatic assertion (ECO:0007653)